Pathway: Pyrimidine metabolism - Streptomyces rapamycinicus
KEGG pathway src00240
Organism: Streptomyces rapamycinicus (Prokaryotes > Bacteria > Actinomycetota > Streptomyces)
Genes are placed on KEGG's reference pathway by orthology. The organism may not use every step.
Class: Metabolism > Nucleotide metabolism

## Pyrimidine deoxyribonucleotide biosynthesis, UDP => dTTP (module M00938, complete in this genome)
1. UDP => dUDP. dUDP + Thioredoxin disulfide + H2O <=> Thioredoxin + UDP (R02018, EC 1.17.4.1). Catalysed by ribonucleoside-diphosphate reductase alpha chain: M271_14950, M271_17790; ribonucleoside-diphosphate reductase beta chain: M271_17795.
2. dUDP <=> dUTP. ATP + dUDP <=> ADP + dUTP (R02331, EC 2.7.4.6). Catalysed by nucleoside-diphosphate kinase: M271_32195.
3. dUTP => dUMP. dUTP + H2O <=> dUMP + Diphosphate (R02100, EC 3.6.1.23). Catalysed by dUTP diphosphatase: M271_14705.
4. dUMP => dTMP. 5,10-Methylenetetrahydrofolate + dUMP + NADPH + H+ <=> Tetrahydrofolate + dTMP + NADP+ (R06613, EC 2.1.1.148). Catalysed by thymidylate synthase (FAD): M271_15230.
5. dTMP => dTDP. ATP + dTMP <=> ADP + dTDP (R02094, EC 2.7.4.9). Catalysed by dTMP kinase: M271_26590.
6. dTDP <=> dTTP. ATP + dTDP <=> ADP + dTTP (R02093, EC 2.7.4.6). Catalysed by nucleoside-diphosphate kinase: M271_32195.

## Pyrimidine ribonucleotide biosynthesis, UMP => UDP/UTP,CDP/CTP (module M00052, complete in this genome)
1. UMP <=> UDP. ATP + UMP <=> ADP + UDP (R00158, EC 2.7.4.22). Catalysed by uridylate kinase: M271_15675.
2. UDP <=> UTP. ATP + UDP <=> ADP + UTP (R00156, EC 2.7.4.6). Catalysed by nucleoside-diphosphate kinase: M271_32195.
3. UTP => CTP. ATP + UTP + Ammonia <=> ADP + Orthophosphate + CTP (R00571, EC 6.3.4.2). Catalysed by CTP synthase: M271_37455. Alternatively: ATP + UTP + L-Glutamine + H2O <=> ADP + Orthophosphate + CTP + L-Glutamate (R00573, EC 6.3.4.2). Catalysed by CTP synthase: M271_37455.
4. CTP <=> CDP. ATP + CDP <=> ADP + CTP (R00570, EC 2.7.4.6). Catalysed by nucleoside-diphosphate kinase: M271_32195.

## Deoxyribonucleotide biosynthesis, ADP/GDP/CDP/UDP => dATP/dGTP/dCTP/dUTP (module M00053, complete in this genome)
1. ADP => dADP. dADP + Thioredoxin disulfide + H2O <=> Thioredoxin + ADP (R02017, EC 1.17.4.1). Catalysed by ribonucleoside-diphosphate reductase alpha chain: M271_14950, M271_17790; ribonucleoside-diphosphate reductase beta chain: M271_17795.
2. dADP => dATP. ATP + dADP <=> ADP + dATP (R01137, EC 2.7.4.6). Catalysed by nucleoside-diphosphate kinase: M271_32195.
3. New starting compound: GDP => dGDP. dGDP + Thioredoxin disulfide + H2O <=> GDP + Thioredoxin (R02019, EC 1.17.4.1). Catalysed by ribonucleoside-diphosphate reductase alpha chain: M271_14950, M271_17790; ribonucleoside-diphosphate reductase beta chain: M271_17795.
4. dGDP => dGTP. ATP + dGDP <=> ADP + dGTP (R01857, EC 2.7.4.6). Catalysed by nucleoside-diphosphate kinase: M271_32195.
5. New starting compound: CDP => dCDP. dCDP + Thioredoxin disulfide + H2O <=> Thioredoxin + CDP (R02024, EC 1.17.4.1). Catalysed by ribonucleoside-diphosphate reductase alpha chain: M271_14950, M271_17790; ribonucleoside-diphosphate reductase beta chain: M271_17795.
6. dCDP <=> dCTP. ATP + dCDP <=> ADP + dCTP (R02326, EC 2.7.4.6). Catalysed by nucleoside-diphosphate kinase: M271_32195.
7. New starting compound: UDP => dUDP. Reaction R02018 (M271_14950, M271_17790, M271_17795), as in step 1 of module M00938.
8. dUDP <=> dUTP. Reaction R02331 (M271_32195), as in step 2 of module M00938.

## De novo pyrimidine biosynthesis, glutamine (+ PRPP) => UMP (module M00051, partly present)
1. L-Glutamine => Carbamoyl phosphate. 2 ATP + L-Glutamine + HCO3- + H2O <=> 2 ADP + Orthophosphate + L-Glutamate + Carbamoyl phosphate (R00575, EC 6.3.5.5). Catalysed by carbamoyl-phosphate synthase large subunit: M271_10200; carbamoyl-phosphate synthase small subunit: M271_10205.
2. Carbamoyl phosphate => N-Carbamoyl-L-aspartate. Carbamoyl phosphate + L-Aspartate <=> Orthophosphate + N-Carbamoyl-L-aspartate (R01397, EC 2.1.3.2). Catalysed by aspartate carbamoyltransferase catalytic subunit: M271_10220.
3. N-Carbamoyl-L-aspartate <=> (S)-Dihydroorotate. (S)-Dihydroorotate + H2O <=> N-Carbamoyl-L-aspartate (R01993, EC 3.5.2.3). Catalysed by dihydroorotase: pyrC (M271_10215).
4. (S)-Dihydroorotate <=> Orotate. (S)-Dihydroorotate + Quinone <=> Orotate + Hydroquinone (R01868, EC 1.3.5.2). Catalysed by dihydroorotate dehydrogenase: M271_10195.
5. Orotate + 5-Phospho-alpha-D-ribose 1-diphosphate <=> Orotidine 5'-phosphate. Orotidine 5'-phosphate + Diphosphate <=> Orotate + 5-Phospho-alpha-D-ribose 1-diphosphate (R01870, EC 2.4.2.10). Catalysed by orotate phosphoribosyltransferase: M271_23845.
6. Orotidine 5'-phosphate => UMP. Orotidine 5'-phosphate <=> UMP + CO2 (R00965, EC 4.1.1.23). Catalysed by orotidine-5'-phosphate decarboxylase: M271_10190.

## Pyrimidine degradation, uracil => beta-alanine, thymine => 3-aminoisobutanoate (module M00046, partly present)
1. Uracil <=> 5,6-Dihydrouracil. Reaction R00978 or R00977. No gene is listed for this step.
2. 5,6-Dihydrouracil <=> 3-Ureidopropionate. 5,6-Dihydrouracil + H2O <=> 3-Ureidopropionate (R02269, EC 3.5.2.2). Catalysed by dihydropyrimidinase: M271_13380.
3. 3-Ureidopropionate => beta-Alanine. 3-Ureidopropionate + H2O <=> beta-Alanine + CO2 + Ammonia (R00905, EC 3.5.1.6). Catalysed by beta-ureidopropionase: M271_13390; beta-ureidopropionase / N-carbamoyl-L-amino-acid hydrolase: M271_29320, M271_47735.
4. New starting compound: Thymine <=> (R)-5,6-Dihydrothymine. Reaction R01415 or R11026. No gene is listed for this step.
5. (R)-5,6-Dihydrothymine <=> (R)-3-Ureidoisobutyrate. (R)-5,6-Dihydrothymine + H2O <=> (R)-3-Ureidoisobutyrate (R03055, EC 3.5.2.2). Catalysed by dihydropyrimidinase: M271_13380.
6. (R)-3-Ureidoisobutyrate => (R)-3-Amino-2-methylpropanoate. (R)-3-Ureidoisobutyrate + H2O <=> (R)-3-Amino-2-methylpropanoate + CO2 + Ammonia (R04666, EC 3.5.1.6). Catalysed by beta-ureidopropionase: M271_13390; beta-ureidopropionase / N-carbamoyl-L-amino-acid hydrolase: M271_29320, M271_47735.

## Further reactions
  3-Oxopropanoate => 3-Hydroxypropanoate. 3-Hydroxypropanoate + NADP+ <=> 3-Oxopropanoate + NADPH + H+ (R09289, EC 1.1.1.-). Catalysed by 3-hydroxypropanoate dehydrogenase: M271_17470, M271_45435.
  Uracil => UMP. UMP + Diphosphate <=> Uracil + 5-Phospho-alpha-D-ribose 1-diphosphate (R00966, EC 2.4.2.9). Catalysed by uracil phosphoribosyltransferase: M271_26035; pyrimidine operon attenuation protein / uracil phosphoribosyltransferase: M271_10225.
  UMP => Uridine. UMP + H2O <=> Uridine + Orthophosphate (R00963, EC 3.1.3.5). Catalysed by 5'-nucleotidase: M271_27320; 5'-nucleotidase: M271_30435.
  Uracil <=> Pseudouridine 5'-phosphate. Uracil + D-Ribose 5-phosphate <=> Pseudouridine 5'-phosphate + H2O (R01055, EC 4.2.1.70). Catalysed by pseudouridylate synthase: M271_05790.
  dUMP => dUDP. ATP + dUMP <=> ADP + dUDP (R02098, EC 2.7.4.9). Catalysed by dTMP kinase: M271_26590.
  dUMP => Deoxyuridine. dUMP + H2O <=> Deoxyuridine + Orthophosphate (R02102, EC 3.1.3.5). Catalysed by 5'-nucleotidase: M271_27320; 5'-nucleotidase: M271_30435.
  Deoxyuridine => dUMP. ATP + Deoxyuridine <=> ADP + dUMP (R02099, EC 2.7.1.21). Catalysed by thymidine kinase: M271_14780.
  Deoxyuridine <=> Uracil. Deoxyuridine + Orthophosphate <=> Uracil + 2-Deoxy-D-ribose 1-phosphate (R02484, EC 2.4.2.4). Catalysed by thymidine phosphorylase: M271_28865.
  dTMP => Thymidine. dTMP + H2O <=> Thymidine + Orthophosphate (R01569, EC 3.1.3.5). Catalysed by 5'-nucleotidase: M271_27320; 5'-nucleotidase: M271_30435.
  Thymidine => dTMP. ATP + Thymidine <=> ADP + dTMP (R01567, EC 2.7.1.21). Catalysed by thymidine kinase: M271_14780.
  Thymidine <=> Thymine + 2-Deoxy-D-ribose 1-phosphate. Thymidine + Orthophosphate <=> Thymine + 2-Deoxy-D-ribose 1-phosphate (R01570, EC 2.4.2.4). Catalysed by thymidine phosphorylase: M271_28865.
  Cytosine => Uracil. Cytosine + H2O <=> Uracil + Ammonia (R00974, EC 3.5.4.1). Catalysed by cytosine/creatinine deaminase: M271_21770.
  CMP => Cytidine. CMP + H2O <=> Cytidine + Orthophosphate (R00511, EC 3.1.3.5). Catalysed by 5'-nucleotidase: M271_27320; 5'-nucleotidase: M271_30435.
  CMP <=> CDP. ATP + CMP <=> ADP + CDP (R00512, EC 2.7.4.25). Catalysed by CMP/dCMP kinase: M271_37510.
  dCMP => Deoxycytidine. dCMP + H2O <=> Deoxycytidine + Orthophosphate (R01664, EC 3.1.3.5). Catalysed by 5'-nucleotidase: M271_27320; 5'-nucleotidase: M271_30435.
  dCMP <=> dCDP. ATP + dCMP <=> ADP + dCDP (R01665, EC 2.7.4.25). Catalysed by CMP/dCMP kinase: M271_37510.
  2'-Deoxy-5-hydroxymethylcytidine-5'-diphosphate => 2'-Deoxy-5-hydroxymethylcytidine-5'-triphosphate. 2'-Deoxy-5-hydroxymethylcytidine-5'-diphosphate + ATP <=> 2'-Deoxy-5-hydroxymethylcytidine-5'-triphosphate + ADP (R00139, EC 2.7.4.6). Catalysed by nucleoside-diphosphate kinase: M271_32195.
  Deoxycytidine => Deoxyuridine. Deoxycytidine + H2O <=> Deoxyuridine + Ammonia (R02485, EC 3.5.4.5). Catalysed by cytidine deaminase: M271_11520, M271_28860.
  dCTP => dUTP. dCTP + H2O <=> dUTP + Ammonia (R02325, EC 3.5.4.13). Catalysed by dCTP deaminase: M271_24055.
  Cytidine => Uridine. Cytidine + H2O <=> Uridine + Ammonia (R01878, EC 3.5.4.5). Catalysed by cytidine deaminase: M271_11520, M271_28860.
  5-Methylcytosine => Thymine. 5-Methylcytosine + H2O <=> Thymine + Ammonia (R01411, EC 3.5.4.1). Catalysed by cytosine/creatinine deaminase: M271_21770.
  2',3'-Cyclic UMP => 3'-UMP. 2',3'-Cyclic UMP + H2O <=> 3'-UMP (R03538, EC 3.1.4.16). Catalysed by 2',3'-cyclic-nucleotide 2'-phosphodiesterase / 3'-nucleotidase: M271_36350.
  3'-UMP => Uridine. 3'-UMP + H2O <=> Uridine + Orthophosphate (R01877, EC 3.1.3.6). Catalysed by 2',3'-cyclic-nucleotide 2'-phosphodiesterase / 3'-nucleotidase: M271_36350.
  2',3'-Cyclic CMP => 3'-CMP. 2',3'-Cyclic CMP + H2O <=> 3'-CMP (R03929, EC 3.1.4.16). Catalysed by 2',3'-cyclic-nucleotide 2'-phosphodiesterase / 3'-nucleotidase: M271_36350.
  3'-CMP => Cytidine. 3'-CMP + H2O <=> Cytidine + Orthophosphate (R02370, EC 3.1.3.6). Catalysed by 2',3'-cyclic-nucleotide 2'-phosphodiesterase / 3'-nucleotidase: M271_36350.

## Modules complete in this genome
  Pyrimidine ribonucleotide biosynthesis, UMP => UDP/UTP,CDP/CTP (M00052)
  Deoxyribonucleotide biosynthesis, ADP/GDP/CDP/UDP => dATP/dGTP/dCTP/dUTP (M00053)
  Pyrimidine deoxyribonucleotide biosynthesis, UDP => dTTP (M00938)
